Pyruvate fermentation to lactate in Paenibacillus riograndensis

Class: Fermentation. Proteins placed by automatic annotation (unreviewed entries).

Sub-pathway: (S)-lactate from pyruvate
Step 1 of 1: L-lactate dehydrogenase (EC 1.1.1.27). Genes: ldh (AMQ84_27500, A0A132TJZ8), ldh (AMQ84_09610, A0A132U4N3)
  (S)-lactate + NAD(+) = pyruvate + NADH + H(+) [RHEA:23444]
